Organism: Lotus japonicus
Source: MapMan bin assignment (MapMan store resource 543)

Component (1):
lotjagi1g1v0202200

Topoisomerase component (1):
lotjagi6g1v0103100

MapMan bin: Chromatin organisation > post-translational histone modification > histone methylation > arginine methylation > TDRD3-TOP3B methyl-arginine reader complex
Identifier: 12.3.1.2.3
Parent bin: Chromatin organisation > post-translational histone modification > histone methylation > arginine methylation
Child terms with annotated genes: Chromatin organisation > post-translational histone modification > histone methylation > arginine methylation > TDRD3-TOP3B methyl-arginine reader complex > reader component TDRD3 (1); Chromatin organisation > post-translational histone modification > histone methylation > arginine methylation > TDRD3-TOP3B methyl-arginine reader complex > topoisomerase component TOP3b (1)
